L-threonine biosynthesis in Falsirhodobacter algicola

Class: Amino-acid biosynthesis. Proteins placed by automatic annotation (unreviewed entries).

Sub-pathway: L-threonine from L-aspartate
Step 1 of 5: aspartate kinase (EC 2.7.2.4). Genes: GR316_00505 (A0A8J8MQL6)
  L-aspartate + ATP = 4-phospho-L-aspartate + ADP [RHEA:23776]
Step 2 of 5: aspartate-semialdehyde dehydrogenase (EC 1.2.1.11). Genes: asd (GR316_06655, A0A8J8SL30)
  L-aspartate 4-semialdehyde + phosphate + NADP(+) = 4-phospho-L-aspartate + NADPH + H(+) [RHEA:24284]
Step 5 of 5: threonine synthase (EC 4.2.3.1). Genes: GR316_01890 (A0A8J8MR02)
  O-phospho-L-homoserine + H2O = L-threonine + phosphate [RHEA:10840]

Not placed at a step:
Other members. Genes: GR316_00455 (A0A8J8SJK0)
